Alpha-ribazole biosynthesis in Metapseudomonas resinovorans NBRC 106553

Class: Nucleoside biosynthesis. Proteins placed by automatic annotation (unreviewed entries).

Sub-pathway: alpha-ribazole from 5,6-dimethylbenzimidazole
Step 1 of 2: nicotinate-nucleotide--dimethylbenzimidazole phosphoribosyltransferase (EC 2.4.2.21). Genes: cobT (PCA10_18280, S6AH70)
  5,6-dimethylbenzimidazole + nicotinate beta-D-ribonucleotide = alpha-ribazole 5'-phosphate + nicotinate + H(+) [RHEA:11196]
